Glycosylphosphatidylinositol-anchor biosynthesis in Actinoplanes digitatis

Class: Glycolipid biosynthesis. Proteins placed by automatic annotation (unreviewed entries).

Other members. Genes: BJ971_000887 (A0A7W7HTH6)
